One subsystem of Path2Models BMID000000140267, a genome-scale metabolic model of Korarchaeum cryptofilum (strain OPF8): 2 reactions and 3 genes.
The model assigns no subsystems; reactions are grouped by the KEGG pathway of their KEGG reaction, so a group may be only a fragment of its pathway. Arrows are two-way because the pipeline did not curate directions.

1. acetyl-CoA:acetoacetyl-CoA C-acetyltransferase (thioester-hydrolysing, carboxymethyl-forming), EC 2.3.3.10, 4.1.3.5
   H(+) + CoA + (3S)-3-hydroxy-3-methylglutaryl-CoA(5-) <-> acetoacetyl-CoA(4-) + H2O + acetyl-CoA(4-)  (intracellular)
   Genes: KCR_RS06070

2. Acetyl-CoA:acetyl-CoA C-acetyltransferase, EC 2.3.1.16, 2.3.1.9
   CoA + acetoacetyl-CoA(4-) <-> 2 acetyl-CoA(4-)  (intracellular)
   Genes: KCR_RS05370 or KCR_RS06075

Genes: KCR_RS05370, KCR_RS06075, KCR_RS06070

Subsystem: Synthesis and degradation of ketone bodies